Phenylalanine, tyrosine and tryptophan biosynthesis - Dehalobacter restrictus
KEGG pathway drs00400
Organism: Dehalobacter restrictus (Prokaryotes > Bacteria > Clostridia > Dehalobacter)
Derived from the reference map by orthology, which does not show that the pathway is active here.
Class: Metabolism > Amino acid metabolism

Tryptophan biosynthesis, chorismate => tryptophan (module M00023, complete in this genome):
1. Chorismate => Anthranilate. Chorismate + Ammonia <=> Anthranilate + Pyruvate + H2O (R00985, EC 4.1.3.27). Catalysed by anthranilate synthase: DEHRE_06995. Alternatively: Chorismate + L-Glutamine <=> Anthranilate + Pyruvate + L-Glutamate (R00986, EC 4.1.3.27). Catalysed by anthranilate synthase: DEHRE_06995.
2. Anthranilate <=> N-(5-Phospho-D-ribosyl)anthranilate. N-(5-Phospho-D-ribosyl)anthranilate + Diphosphate <=> Anthranilate + 5-Phospho-alpha-D-ribose 1-diphosphate (R01073, EC 2.4.2.18). Catalysed by anthranilate phosphoribosyltransferase: DEHRE_07015.
3. N-(5-Phospho-D-ribosyl)anthranilate <=> 1-(2-Carboxyphenylamino)-1-deoxy-D-ribulose 5-phosphate (R03509, EC 5.3.1.24). Catalysed by phosphoribosylanthranilate isomerase: DEHRE_07025.
4. 1-(2-Carboxyphenylamino)-1-deoxy-D-ribulose 5-phosphate <=> Indoleglycerol phosphate. 1-(2-Carboxyphenylamino)-1-deoxy-D-ribulose 5-phosphate <=> Indoleglycerol phosphate + CO2 + H2O (R03508, EC 4.1.1.48). Catalysed by indole-3-glycerol phosphate synthase: DEHRE_07020.
5. Indoleglycerol phosphate <=> L-Tryptophan. L-Serine + Indoleglycerol phosphate <=> L-Tryptophan + D-Glyceraldehyde 3-phosphate + H2O (R02722, EC 4.2.1.20). Catalysed by tryptophan synthase alpha chain: DEHRE_07010; tryptophan synthase beta chain: DEHRE_07005; tryptophan synthase beta chain: DEHRE_08020.

Shikimate pathway, phosphoenolpyruvate + erythrose-4P => chorismate (module M00022, partly present):
1. Phosphoenolpyruvate + D-Erythrose 4-phosphate => 2-Dehydro-3-deoxy-D-arabino-heptonate 7-phosphate. Phosphoenolpyruvate + D-Erythrose 4-phosphate + H2O <=> 2-Dehydro-3-deoxy-D-arabino-heptonate 7-phosphate + Orthophosphate (R01826, EC 2.5.1.54). Catalysed by 3-deoxy-7-phosphoheptulonate synthase: DEHRE_04950.
2. 2-Dehydro-3-deoxy-D-arabino-heptonate 7-phosphate => 3-Dehydroquinate. 2-Dehydro-3-deoxy-D-arabino-heptonate 7-phosphate <=> 3-Dehydroquinate + Orthophosphate (R03083, EC 4.2.3.4). Catalysed by 3-dehydroquinate synthase: DEHRE_06480.
3. 3-Dehydroquinate <=> 3-Dehydroshikimate. 3-Dehydroquinate <=> 3-Dehydroshikimate + H2O (R03084, EC 4.2.1.10). Catalysed by 3-dehydroquinate dehydratase II: DEHRE_06555.
4. 3-Dehydroshikimate <=> Shikimate. Reaction R02413. No gene is listed for this step.
5. Shikimate => Shikimate 3-phosphate. ATP + Shikimate <=> ADP + Shikimate 3-phosphate (R02412, EC 2.7.1.71). Catalysed by shikimate kinase: DEHRE_06475.
6. Shikimate 3-phosphate <=> 5-O-(1-Carboxyvinyl)-3-phosphoshikimate. Phosphoenolpyruvate + Shikimate 3-phosphate <=> Orthophosphate + 5-O-(1-Carboxyvinyl)-3-phosphoshikimate (R03460, EC 2.5.1.19). Catalysed by 3-phosphoshikimate 1-carboxyvinyltransferase: DEHRE_04960.
7. 5-O-(1-Carboxyvinyl)-3-phosphoshikimate => Chorismate. 5-O-(1-Carboxyvinyl)-3-phosphoshikimate <=> Chorismate + Orthophosphate (R01714, EC 4.2.3.5). Catalysed by chorismate synthase: DEHRE_04965.

Phenylalanine biosynthesis, chorismate => phenylpyruvate => phenylalanine (module M00024, partly present):
1. Chorismate <=> Prephenate (R01715, EC 5.4.99.5). Catalysed by chorismate mutase: DEHRE_09390; chorismate mutase / prephenate dehydratase: DEHRE_04970.
2. Prephenate => Phenylpyruvate. Prephenate <=> Phenylpyruvate + H2O + CO2 (R01373, EC 4.2.1.51). Catalysed by chorismate mutase / prephenate dehydratase: DEHRE_04970.
3. Phenylpyruvate <=> L-Phenylalanine. L-Phenylalanine + 2-Oxoglutarate <=> Phenylpyruvate + L-Glutamate (R00694, EC 2.6.1.1, 2.6.1.9). Catalysed by aspartate aminotransferase: DEHRE_02775; histidinol-phosphate aminotransferase: DEHRE_10985; aspartate aminotransferase: DEHRE_13595.

Tyrosine biosynthesis, chorismate => HPP => tyrosine (module M00025, partly present):
1. Chorismate <=> Prephenate. Reaction R01715 (DEHRE_09390, DEHRE_04970), as in step 1 of module M00024.
2. Prephenate <=> 3-(4-Hydroxyphenyl)pyruvate. Prephenate + NAD+ <=> 3-(4-Hydroxyphenyl)pyruvate + CO2 + NADH + H+ (R01728, EC 1.3.1.12). Catalysed by prephenate dehydrogenase: DEHRE_04955.
3. 3-(4-Hydroxyphenyl)pyruvate <=> L-Tyrosine. L-Tyrosine + 2-Oxoglutarate <=> 3-(4-Hydroxyphenyl)pyruvate + L-Glutamate (R00734, EC 2.6.1.1, 2.6.1.9). Catalysed by aspartate aminotransferase: DEHRE_02775; histidinol-phosphate aminotransferase: DEHRE_10985; aspartate aminotransferase: DEHRE_13595.

Further reactions:
  L-Arogenate => L-Phenylalanine. L-Arogenate <=> L-Phenylalanine + H2O + CO2 (R00691, EC 4.2.1.51). Catalysed by chorismate mutase / prephenate dehydratase: DEHRE_04970.
  Indoleglycerol phosphate <=> Indole. Indoleglycerol phosphate <=> Indole + D-Glyceraldehyde 3-phosphate (R02340, EC 4.2.1.20). Catalysed by tryptophan synthase alpha chain: DEHRE_07010; tryptophan synthase beta chain: DEHRE_07005; tryptophan synthase beta chain: DEHRE_08020.
  Indole => L-Tryptophan. L-Serine + Indole <=> L-Tryptophan + H2O (R00674, EC 4.2.1.20). Catalysed by tryptophan synthase alpha chain: DEHRE_07010; tryptophan synthase beta chain: DEHRE_07005; tryptophan synthase beta chain: DEHRE_08020.

Modules complete in this genome:
  Tryptophan biosynthesis, chorismate => tryptophan (M00023)
